TCA cycle I (prokaryotic) in Fucus serratus
Subsystem of 16bestgem Fucus serratus MALE, a genome-scale metabolic model of Fucus serratus. It holds 7 reactions and 31 genes.

1. (S)-Malate hydro-lyase (FUMHYDR-RXN)
   (S)-malate <=> fumarate + H2O  (cytosol)
   Genes: (F_serratus_M_contig2_5975_1) or (F_serratus_M_contig895_20305_1 and F_serratus_M_contig895_20304_1 and F_serratus_M_contig198_5808_1) or (F_serratus_M_contig895_20305_1) or (F_serratus_M_contig611_16853_1) or (F_serratus_M_contig198_5808_1) or (F_serratus_M_contig2777_8911_1)

2. RXN-14971
   an electron-transfer quinone + succinate <=> an electron-transfer quinol + fumarate  (cytosol)
   Genes: (F_serratus_M_contig3755_11867_1) or (F_serratus_M_contig1710_4568_1) or (F_serratus_M_contig1212_1678_1) or (F_serratus_M_contig1260_1969_1) or (F_serratus_M_contig1260_1969_1 and F_serratus_M_contig3611_11542_1) or (F_serratus_M_contig116_1304_1 and F_serratus_M_contig1212_1678_1) or (F_serratus_M_contig3611_11543_1) or (F_serratus_M_contig550_15727_1) or (F_serratus_M_contig116_1304_1)

3. IDH (ambiguous) (ISOCITDEH-RXN)
   D-threo-isocitrate + NADP+ <=> 2-oxoglutarate + CO2 + NADPH  (cytosol)
   Genes: (F_serratus_M_contig882_20192_1 and F_serratus_M_contig1061_614_1) or (F_serratus_M_contig882_20192_1)

4. 2-oxoglutarate dehydrogenase complex (2OXOGLUTARATEDEH-RXN)
   2-oxoglutarate + CoA + NAD+ => succinyl-CoA + CO2 + NADH  (cytosol)
   Genes: (F_serratus_M_contig173_4651_1) or (F_serratus_M_contig124_1830_1) or (F_serratus_M_contig205_6233_1)

5. Succinate:CoA ligase (ADP-forming) (SUCCCOASYN-RXN)
   succinate + CoA + ATP <=> succinyl-CoA + ADP + phosphate  (cytosol)
   Genes: (F_serratus_M_contig423_13040_1) or (F_serratus_M_contig100_110_1)

6. (S)-malate:NAD+ oxidoreductase (MALATE-DEH-RXN)
   (S)-malate + NAD+ <=> oxaloacetate + NADH + H+  (cytosol)
   Genes: (F_serratus_M_contig45_13682_1) or (F_serratus_M_contig1349_2597_1) or (F_serratus_M_contig475_14266_1) or (F_serratus_M_contig7701_18962_1 and F_serratus_M_contig301_9770_1) or (F_serratus_M_contig397_12326_1) or (F_serratus_M_contig45_13682_1 and F_serratus_M_contig475_14266_1)

7. Citrate oxaloacetate-lyase ((pro-3S)-CH2COO- -> acetyl-CoA) (CITSYN-RXN)
   acetyl-CoA + H2O + oxaloacetate => citrate + CoA + H+  (cytosol)
   Genes: (F_serratus_M_contig5_14778_1) or (F_serratus_M_contig2286_7148_1 and F_serratus_M_contig2286_7149_1 and F_serratus_M_contig974_21062_1)

Genes: F_serratus_M_contig173_4651_1, F_serratus_M_contig124_1830_1, F_serratus_M_contig205_6233_1, F_serratus_M_contig5_14778_1, F_serratus_M_contig2286_7148_1, F_serratus_M_contig2286_7149_1, F_serratus_M_contig974_21062_1, F_serratus_M_contig2_5975_1, F_serratus_M_contig895_20305_1, F_serratus_M_contig895_20304_1, F_serratus_M_contig198_5808_1, F_serratus_M_contig611_16853_1, F_serratus_M_contig2777_8911_1, F_serratus_M_contig882_20192_1, F_serratus_M_contig1061_614_1, F_serratus_M_contig45_13682_1, F_serratus_M_contig1349_2597_1, F_serratus_M_contig475_14266_1, F_serratus_M_contig7701_18962_1, F_serratus_M_contig301_9770_1, F_serratus_M_contig397_12326_1, F_serratus_M_contig3755_11867_1, F_serratus_M_contig1710_4568_1, F_serratus_M_contig1212_1678_1, F_serratus_M_contig1260_1969_1, F_serratus_M_contig3611_11542_1, F_serratus_M_contig116_1304_1, F_serratus_M_contig3611_11543_1, F_serratus_M_contig550_15727_1, F_serratus_M_contig423_13040_1, F_serratus_M_contig100_110_1